Carbohydrate-active enzymes of one genome, by CAZy family (locus or protein name [GenBank protein]).
Glycoside Hydrolases (GH) in 23 proteins; GlycosylTransferases (GT) in 32 proteins; Carbohydrate Esterases (CE) in 3 proteins; Carbohydrate-Binding Modules (CBM) in 2 proteins

GH3 (1): BSSP2_I0887 (NagZ) [AIB31112.1]
GH23 (4): BSSP2_I1533 [AIB31744.1]; BSSP2_I0061 [AIB30297.1]; BSSP2_I0653 [AIB30883.1]; BSSP2_I1463 [AIB31675.1]
GH25 (2): BSSP2_I1467 [AIB31679.1]; BSSP2_II0451 [AIB32645.1]
GH26 (1): BSSP2_II0507 (fragment) [AIB32701.1]
GH73 (1): BSSP2_I0251 (FlgJ) [AIB30486.1]
GH102 (1): BSSP2_I1879 [AIB32078.1]
GH103 (5): BSSP2_II1269 [AIB33447.1]; BSSP2_I0026 [AIB30262.1]; BSSP2_II0037 [AIB32232.1]; BSSP2_I1468 (fragment) [AIB31680.1]; BSSP2_I1469 (fragment) [AIB31681.1]
GH108 (2): BSSP2_I1001 [AIB31221.1]; BSSP2_I0864 [AIB31089.1]
GH140 (1): BSSP2_II0396 [AIB32590.1]
GHnc (3): BSSP2_I1225 [AIB31442.1]; BSSP2_II1334 [AIB33505.1]; BSSP2_II0036 [AIB32231.1]
GT2 (7): BSSP2_II0101 [AIB32296.1]; BSSP2_II0391 [AIB32585.1]; BSSP2_II0388 [AIB32582.1]; BSSP2_II0072 [AIB32267.1]; BSSP2_I0315 (BcsA) [AIB30547.1]; BSSP2_I0951 (fragment) [AIB31175.1]; BSSP2_II0502 (fragment) [AIB32696.1]
GT4 (6): BSSP2_I0541 [AIB30772.1]; BSSP2_I1000 [AIB31220.1]; BSSP2_I1523 [AIB31734.1]; BSSP2_I0551 [AIB30782.1]; BSSP2_II0382 [AIB32576.1]; BSSP2_II0394 [AIB32588.1]
GT4+GT4 (1): BSSP2_II0381 [AIB32575.1]
GT19 (1): BSSP2_I1168 [AIB31385.1]
GT25 (2): BSSP2_I1625 [AIB31835.1]; BSSP2_I0339 [AIB30571.1]
GT25+GT121 (1): BSSP2_I0626 (LgtB) [AIB30857.1]
GT26 (1): BSSP2_II0069 [AIB32264.1]
GT28 (1): BSSP2_I1452 (MurG) [AIB31664.1]
GT30 (1): BSSP2_II0181 [AIB32376.1]
GT32 (1): BSSP2_I1131 [AIB31348.1]
GT51 (4): BSSP2_I0592 [AIB30823.1]; BSSP2_I0932 [AIB31156.1]; BSSP2_I0115 [AIB30351.1]; BSSP2_II1219 (MtgA) [AIB33397.1]
GT83 (1): BSSP2_II0103 [AIB32298.1]
GT84+GH189+GH94 (1): BSSP2_I0109 [AIB30345.1]
GT119 (1): BSSP2_I1453 [AIB31665.1]
GTnc (2): BSSP2_I0999 [AIB31219.1]; BSSP2_I0406 [AIB30638.1]
CE4 (1): BSSP2_I0367 [AIB30599.1]
CE9 (1): BSSP2_II0866 (NagA) [AIB33054.1]
CE11 (1): BSSP2_I1444 (LpxC) [AIB31656.1]
CBM50 (2): BSSP2_I0456 [AIB30688.1]; BSSP2_I0898 (LppB) [AIB31123.1]

Together, these records describe Brucella suis bv. 2 Bs364CITA.